Lipoprotein biosynthesis (signal peptide cleavage) in Pseudomonas kuykendallii

Class: Protein modification. Proteins placed by automatic annotation (unreviewed entries).

Other members. Genes: lspA (SAMN05216287_1574, A0A1H2WJN0)
